Organism: Danio rerio

Inferred computationally, by protein orthology, from the curated human pathway; names of forms and residue numbers follow that pathway's proteins.

Steps:

Step 1: WNT5A binds FZD and ROR receptors
Reaction: N4GlycoAsn-PalmS WNT5A(36-380) [extracellular region] + FZD2/FZD5/ROR2 [plasma membrane] => WNT5A:FZDs/ROR [plasma membrane]
Where:
  N4GlycoAsn-PalmS WNT5A(36-380): with N4-glycosyl-L-asparagine, O-palmitoleyl-L-serine at 244
  FZD2/FZD5/ROR2 = any of FZD2, FZD5, ROR2, ROR1
  WNT5A:FZDs/ROR = complex of N4GlycoAsn-PalmS WNT5A(36-380), FZD2/FZD5/ROR2
PMID: 22101459, 19910923, 17117926
Follows, from another pathway: secretion of WNT ligands

Members (5): fzd2, fzd5, ror1, ror2, wnt5a

Pathway: WNT5A-dependent internalization of FZD2, FZD5 and ROR2
Reactome R-DRE-5140745

Parent pathway: PCP/CE pathway

PMID: 22101459, 19910923, 19582886, 17117926